Carbohydrate-active enzymes of one genome, by CAZy family (locus or protein name [GenBank protein]).
Glycoside Hydrolases (GH) in 46 proteins; GlycosylTransferases (GT) in 28 proteins; Carbohydrate Esterases (CE) in 3 proteins; Auxiliary Activitys (AA) in 1 proteins; Carbohydrate-Binding Modules (CBM) in 17 proteins

GH1
  FCM34_09450 [QDO75552.1]
  FCM34_02700 [QDO74389.1]
  FCM34_10305 [QDO75689.1]
GH2
  FCM34_21210 (EbgA) [QDO77570.1]
  FCM34_01005 [QDO74094.1]
GH3
  FCM34_10325 [QDO75693.1]
GH5+CBM35
  FCM34_02720 [QDO74393.1]
GH8
  FCM34_18380 (BcsZ) [QDO77934.1]
GH9
  FCM34_06000 [QDO77777.1]
GH13
  FCM34_16240 [QDO76697.1]
  FCM34_02145 [QDO74284.1]
  FCM34_03665 [QDO74555.1]
  FCM34_02660 (TreC) [QDO74381.1]
GH18+CBM5+CBM5
  FCM34_17270 [QDO76882.1]
GH20
  FCM34_07250 [QDO75172.1]
  FCM34_05990 [QDO74950.1]
GH23
  FCM34_20400 [QDO77423.1]
  FCM34_07405 [QDO77799.1]
  FCM34_15780 [QDO77912.1]
  FCM34_12920 (MltF) [QDO76118.1]
  FCM34_02970 (MltC) [QDO74434.1]
  FCM34_12070 [QDO75990.1]
  FCM34_17360 [QDO76899.1]
GH23+CBM50+CBM50+CBM50
  FCM34_07435 [QDO75203.1]
GH32
  FCM34_15130 [QDO76501.1]
GH36
  FCM34_09015 [QDO75470.1]
GH42
  FCM34_09105 [QDO75487.1]
GH53
  FCM34_09065 [QDO75479.1]
  FCM34_09100 [QDO75486.1]
  FCM34_09115 [QDO75489.1]
GH63
  FCM34_05915 [QDO74935.1]
GH73
  FCM34_14180 (FlgJ) [QDO76345.1]
GH77
  FCM34_18120 (MalQ) [QDO77039.1]
GH84
  FCM34_06990 [QDO75123.1]
GH102
  FCM34_11530 (MltA) [QDO75902.1]
GH103
  FCM34_10520 [QDO75723.1]
  FCM34_05250 (MltB) [QDO74820.1]
  FCM34_07310 (MltB) [QDO75182.1]
GHnc
  FCM34_18685 [QDO77119.1]
  FCM34_11015 (MltG) [QDO75812.1]
GT1
  FCM34_17675 [QDO76959.1]
GT2
  FCM34_17355 [QDO76898.1]
  FCM34_00515 [QDO74005.1]
  FCM34_18390 (BcsA) [QDO77075.1]
  FCM34_16225 [QDO76694.1]
GT4
  FCM34_14415 [QDO76387.1]
GT4+CE4
  FCM34_21760 [QDO77662.1]
GT5
  FCM34_02905 (GlgA) [QDO74421.1]
GT9
  FCM34_21740 [QDO77658.1]
  FCM34_00510 [QDO74004.1]
  FCM34_00520 (WaaF) [QDO74006.1]
  FCM34_00235 [QDO73964.1]
GT19
  FCM34_16345 [QDO76713.1]
GT25
  FCM34_21750 [QDO77660.1]
GT28
  FCM34_19695 (MurG) [QDO77292.1]
GT30
  FCM34_00525 [QDO74007.1]
GT32
  FCM34_21745 [QDO77659.1]
GT35
  FCM34_11960 [QDO75970.1]
GT51
  FCM34_03915 (MrcB) [QDO74602.1]
  FCM34_05560 [QDO74879.1]
  FCM34_08090 (PbpC) [QDO77809.1]
  FCM34_10490 (MtgA) [QDO77843.1]
GT104
  FCM34_05415 (EarP) [QDO74851.1]
GT119
  FCM34_19700 (FtsW) [QDO77293.1]
  FCM34_05255 (RodA) [QDO74821.1]
GT121
  FCM34_21755 [QDO77661.1]
GTnc
  FCM34_16235 [QDO76696.1]
  FCM34_14435 [QDO76388.1]
CE9
  FCM34_07235 (NagA) [QDO75169.1]
CE11
  FCM34_19670 (LpxC) [QDO77288.1]
AA10+CBM73
  FCM34_18460 (GbpA) [QDO77085.1]
CBM10+CBM10+CBM10+GH5
  FCM34_02735 [QDO74396.1]
CBM34+GH13
  FCM34_00745 (MalZ) [QDO74045.1]
CBM35
  FCM34_02730 [QDO74395.1]
CBM41+CBM48+GH13
  FCM34_18355 (PulA) [QDO77069.1]
CBM48+GH13
  FCM34_18115 (GlgB) [QDO77038.1]
  FCM34_18110 (GlgX) [QDO77037.1]
CBM50
  FCM34_17505 [QDO76926.1]
  FCM34_20955 [QDO77521.1]
CBM50+CBM50
  FCM34_03620 [QDO74547.1]
CBM73+GH18+CBM5
  FCM34_04480 [QDO77764.1]
CBMnc
  FCM34_00195 [QDO73956.1]

Name of this entry: Aeromonas caviae WCW1-2.